Carbohydrate-active enzymes of one genome, by CAZy family (locus or protein name [GenBank protein]).
Glycoside Hydrolases (GH) in 68 proteins; GlycosylTransferases (GT) in 79 proteins; Carbohydrate Esterases (CE) in 4 proteins; Carbohydrate-Binding Modules (CBM) in 12 proteins

GH2
  J5W49_00395 [QWO96055.1]
  J5W49_03195 [QWO96572.1]
  J5W49_00400 [QWO96056.1]
  J5W49_00390 [QWO96054.1]
  J5W49_04315 [QWO96783.1]
GH2+CBM32
  J5W49_04925 [QWO96895.1]
GH3
  J5W49_12410 (NagZ) [QWO95805.1]
GH13
  J5W49_00525 [QWO96080.1]
  J5W49_11830 (fragment) [QWO95699.1]
GH16
  J5W49_04585 [QWO96835.1]
  J5W49_12130 [QWO95751.1]
  J5W49_04350 [QWO96790.1]
GH18
  J5W49_12980 [QWO95916.1]
  J5W49_12530 [QWO95829.1]
GH20
  J5W49_04625 [QWO96842.1]
  J5W49_04320 (fragment) [QWO96784.1]
  J5W49_03785 [QWO96684.1]
  J5W49_00375 [QWO96052.1]
  J5W49_11815 [QWO95696.1]
  J5W49_10970 [QWO95541.1]
  J5W49_12000 [QWO95727.1]
  J5W49_12005 [QWO95728.1]
  J5W49_06580 [QWO94719.1]
  J5W49_12925 [QWO95906.1]
  J5W49_11700 [QWO95674.1]
  J5W49_06010 [QWO97101.1]
GH27
  J5W49_08155 [QWO95019.1]
  J5W49_04865 [QWO96884.1]
GH29
  J5W49_04910 [QWO96892.1]
  J5W49_10755 [QWO95501.1]
  J5W49_00050 [QWO95991.1]
  J5W49_09065 [QWO95186.1]
GH29+CBM32
  J5W49_04755 [QWO96867.1]
  J5W49_07450 [QWO94883.1]
GH31
  J5W49_11385 [QWO95619.1]
GH31+CBM32
  J5W49_05930 [QWO97085.1]
GH33
  J5W49_03615 [QWO96651.1]
  J5W49_10120 [QWO95381.1]
  J5W49_04905 [QWO96891.1]
GH35
  J5W49_05225 [QWO96951.1]
GH35+CBM32
  J5W49_00235 [QWO96025.1]
GH36
  J5W49_08680 [QWO95113.1]
  J5W49_04710 [QWO96858.1]
  J5W49_12390 [QWO95801.1]
  J5W49_08545 [QWO95089.1]
  J5W49_06745 [QWO94751.1]
GH43
  J5W49_04155 [QWO96753.1]
  J5W49_04160 [QWO96754.1]
GH57
  J5W49_11375 [QWO95617.1]
GH63
  J5W49_01020 [QWO96172.1]
GH77
  J5W49_00610 [QWO96095.1]
GH84
  J5W49_09675 [QWO95299.1]
  J5W49_07365 [QWO94866.1]
GH89
  J5W49_02665 [QWO96475.1]
  J5W49_09625 [QWO95290.1]
GH95
  J5W49_12115 [QWO95748.1]
  J5W49_00080 [QWO95997.1]
  J5W49_06500 [QWO97192.1]
GH105
  J5W49_04665 [QWO96850.1]
GH109
  J5W49_05520 [QWO97007.1]
  J5W49_00075 [QWO95996.1]
GH115
  J5W49_01100 (fragment) [QWO97212.1]
GH177
  J5W49_08330 [QWO95053.1]
GH181
  J5W49_01090 [QWO96185.1]
GT2
  J5W49_05320 [QWO96969.1]
  J5W49_03810 [QWO96688.1]
  J5W49_05630 (fragment) [QWO97028.1]
  J5W49_10715 [QWO95494.1]
  J5W49_05640 [QWO97030.1]
  J5W49_05305 [QWO96966.1]
  J5W49_09785 [QWO95320.1]
  J5W49_11125 [QWO95571.1]
  J5W49_11175 [QWO95580.1]
  J5W49_12835 [QWO95888.1]
  J5W49_11110 [QWO95568.1]
  J5W49_09700 [QWO95304.1]
  J5W49_09805 [QWO95324.1]
  J5W49_11115 [QWO95569.1]
  J5W49_00825 [QWO96136.1]
  J5W49_12740 [QWO95869.1]
  J5W49_11170 [QWO95579.1]
  J5W49_05415 [QWO96988.1]
  J5W49_06860 [QWO94774.1]
  J5W49_00830 [QWO96137.1]
  J5W49_05635 [QWO97029.1]
  J5W49_03805 [QWO96687.1]
  J5W49_09795 [QWO95322.1]
  J5W49_09440 [QWO95257.1]
  J5W49_09750 [QWO95313.1]
GT4
  J5W49_01935 [QWO96340.1]
  J5W49_09740 [QWO95311.1]
  J5W49_09790 [QWO95321.1]
  J5W49_11140 [QWO95573.1]
  J5W49_09745 [QWO95312.1]
  J5W49_05295 [QWO96964.1]
  J5W49_10700 [QWO95491.1]
  J5W49_11165 [QWO95578.1]
  J5W49_03815 [QWO96689.1]
  J5W49_06265 [QWO97150.1]
  J5W49_11135 [QWO95572.1]
  J5W49_03820 (fragment) [QWO96690.1]
  J5W49_09800 [QWO95323.1]
  J5W49_09780 [QWO95319.1]
  J5W49_11150 [QWO95575.1]
  J5W49_10735 [QWO95498.1]
  J5W49_10725 [QWO95496.1]
  J5W49_09710 [QWO95306.1]
  J5W49_11155 [QWO95576.1]
  J5W49_11380 [QWO95618.1]
  J5W49_07210 [QWO94839.1]
  J5W49_09775 (fragment) [QWO95318.1]
GT6
  J5W49_13055 [QWO95930.1]
GT8
  J5W49_05325 [QWO96970.1]
  J5W49_05620 [QWO97026.1]
  J5W49_05625 [QWO97027.1]
  J5W49_08415 (fragment) [QWO95065.1]
GT10
  J5W49_13050 [QWO95929.1]
  J5W49_09830 (fragment) [QWO95328.1]
  J5W49_05290 [QWO96963.1]
GT11
  J5W49_01990 [QWO96349.1]
GT19
  J5W49_12600 (LpxB) [QWO95842.1]
GT26
  J5W49_10740 [QWO95499.1]
  J5W49_04565 (fragment) [QWO96831.1]
  J5W49_04560 (fragment) [QWO96830.1]
GT28
  J5W49_03930 (MurG) [QWO96710.1]
  J5W49_05795 [QWO97060.1]
GT30
  J5W49_07015 [QWO94800.1]
GT31+GT11
  J5W49_13060 [QWO95931.1]
  J5W49_05905 [QWO97080.1]
GT32
  J5W49_12825 [QWO95886.1]
GT32+GT31
  J5W49_09370 [QWO95243.1]
GT35
  J5W49_08520 (GlgP) [QWO95085.1]
GT51
  J5W49_08885 [QWO95154.1]
  J5W49_02555 [QWO96456.1]
  J5W49_05485 (PbpC) [QWO97002.1]
  J5W49_12495 [QWO95822.1]
GT119
  J5W49_03925 [QWO96709.1]
GTnc
  J5W49_05900 [QWO97079.1]
  J5W49_05285 [QWO96962.1]
  J5W49_05420 [QWO96989.1]
CE4
  J5W49_01355 [QWO96236.1]
CE9
  J5W49_05655 (NagA) [QWO97033.1]
CE11
  J5W49_11665 [QWO95667.1]
CE20
  J5W49_07115 [QWO94820.1]
CBM32
  J5W49_00385 (fragment) [QWO96053.1]
CBM32+GH123
  J5W49_05045 [QWO96918.1]
CBM32+GH2
  J5W49_02855 [QWO96507.1]
CBM48+GH13
  J5W49_12820 [QWO95885.1]
CBM50
  J5W49_04940 [QWO96898.1]
CBM51+GH110
  J5W49_06985 [QWO94795.1]
CBMnc
  J5W49_01765 [QWO96312.1]

The entry described above is Akkermansia muciniphila Akk0496b.